Sulfur metabolism in Shigella boydii serotype 18 (strain CDC 3083-94 / BS512)
Subsystem of Path2Models BMID000000140710, a genome-scale metabolic model of Shigella boydii serotype 18 (strain CDC 3083-94 / BS512). It holds 15 reactions and 26 genes.
The model assigns no subsystems; reactions are grouped by the KEGG pathway of their KEGG reaction, so a group may be only a fragment of its pathway. Arrows are two-way because the pipeline did not curate directions.

1. O3-acetyl-L-serine:hydrogen-sulfide 2-amino-2-carboxyethyltransferase (MNXR30965_i), EC 2.5.1.47, 2.5.1.49, 2.5.1.65, 4.2.99.8
   acetate + L-cysteine zwitterion <-> O-acetyl-L-serine zwitterion + hydrogen sulfide  (intracellular)
   Genes: SbBS512_E2766 or SbBS512_E2793 or MetaCyc_GI0O_2764_MONOMER or MetaCyc_GI0O_2790_MONOMER or MetaCyc_GI0O_2885_MONOMER
   KEGG R00897

2. acetyl-CoA:L-serine O-acetyltransferase (MNXR4808_i), EC 2.3.1.30
   CoA + O-acetyl-L-serine zwitterion <-> acetyl-CoA(4-) + L-serine  (intracellular)
   Genes: SbBS512_E4035 or MetaCyc_GI0O_4035_MONOMER
   KEGG R00586

3. O4-succinyl-L-homoserine:hydrogen sulfide S-(3-amino-3-carboxypropyl)transferase (MNXR32404_i), EC 2.5.1.-, 2.5.1.48, 4.2.99.9
   O-succinyl-L-homoserinate(1-) + hydrogen sulfide <-> homocysteine zwitterion + succinate(2-)  (intracellular)
   Genes: SbBS512_E4425
   KEGG R01288

4. Taurine, 2-oxoglutarate:O2 oxidoreductase (sulfite-forming) (MNXR4987_i), EC 1.14.11.17
   CO(2) + ammonioacetaldehyde + succinate(2-) + HSO(3)(-) <-> 2-oxoglutarate + taurine + dioxygen  (intracellular)
   Genes: SbBS512_E0283 or MetaCyc_GI0O_280_MONOMER
   KEGG R05320

5. hydrogen-sulfide:NADP+ oxidoreductase (MNXR32737_i), EC 1.8.1.2, 1.8.2.2
   3 H2O + 3 NADP(+) + hydrogen sulfide <-> 3 H(+) + 3 NADPH + HSO(3)(-)  (intracellular)
   Genes: SbBS512_E3111 or SbBS512_E3112 or MetaCyc_GI0O_3109_MONOMER or MetaCyc_GI0O_3110_MONOMER
   KEGG R00858

6. adenosine 3',5'-bisphosphate,sulfite:oxidized-thioredoxin oxidoreductase (3'-phosphoadenosine-5'-phosphosulfate -forming) (MNXR4102_i), EC 1.8.4.8
   H(+) + thioredoxin disulfide + adenosine 3',5'-bisphosphate + HSO(3)(-) <-> thioredoxin + 3'-phosphoadenosine-5'-phosphosulfate  (intracellular)
   Genes: SbBS512_E3113 or MetaCyc_GI0O_3111_MONOMER
   KEGG R02021

7. ATP:adenylylsulfate 3'-phosphotransferase (MNXR513_i), EC 2.7.1.25
   H(+) + 3'-phosphoadenosine-5'-phosphosulfate + ADP <-> adenosine 5'-phosphosulfate + ATP  (intracellular)
   Genes: SbBS512_E3124 or SbBS512_E4758 or MetaCyc_GI0O_3122_MONOMER
   KEGG R00509

8. ATP:sulfate adenylyltransferase (MNXR4764_i), EC 2.7.7.4
   H(+) + ATP + sulfate <-> diphosphate(3-) + adenosine 5'-phosphosulfate  (intracellular)
   Genes: SbBS512_E3122 or SbBS512_E3123 or MetaCyc_GI0O_3120_MONOMER or MetaCyc_GI0O_3121_MONOMER
   KEGG R00529

9. 3'-Phospho-5'-adenylyl sulfate 3'-phosphohydrolase (MNXR966_i), EC 3.1.3.7
   H2O + 3'-phosphoadenosine-5'-phosphosulfate <-> adenosine 5'-phosphosulfate + phosphate  (intracellular)
   Genes: SbBS512_E4758 or SbBS512_E3124
   KEGG R00508

10. ADP:sulfate adenylyltransferase (MNXR4859_i), EC 2.7.7.5
   H(+) + sulfate + ADP <-> adenosine 5'-phosphosulfate + phosphate  (intracellular)
   Genes: SbBS512_E3122 or SbBS512_E3123
   KEGG R00530

11. Adenylylsulfate sulfohydrolase (MNXR5457_i), EC 3.6.2.1
   H2O + adenosine 5'-phosphosulfate <-> 2 H(+) + AMP + sulfate  (intracellular)
   Genes: SbBS512_E3122 or SbBS512_E3123
   KEGG R00531

12. Hydrogen-sulfide:ferredoxin oxidoreductase (MNXR56739_i), EC 1.8.7.1
   8 H(+) + 3 reduced ferredoxin + HSO(3)(-) <-> 3 oxidized ferredoxin + 3 H2O + hydrogen sulfide  (intracellular)
   Genes: SbBS512_E3111 or SbBS512_E3112
   KEGG R00859

13. hydrogen-sulfide:acceptor oxidoreductase (MNXR56720_i), EC 1.8.99.1
   3 H2O + hydrogen sulfide + an oxidized electron acceptor <-> 6 H(+) + AH2 + HSO(3)(-)  (intracellular)
   Genes: SbBS512_E3111 or SbBS512_E3112
   KEGG R00861

14. thiosulfate:cyanide sulfurtranserase (MNXR1326_i), EC 2.8.1.1
   H(+) + hydrogen cyanide + trioxidosulfanidosulfate(1-) <-> H(+) + isothiocyanic acid + HSO(3)(-)  (intracellular)
   Genes: MetaCyc_GI0O_1545_MONOMER or MetaCyc_GI0O_3807_MONOMER
   KEGG R01931

15. Succinyl-CoA:L-homoserine O-succinyltransferase (MNXR3051_i), EC 2.3.1.46
   CoA + O-succinyl-L-homoserinate(1-) <-> L-homoserine zwitterion + succinyl-CoA(5-)  (intracellular)
   Genes: SbBS512_E4507
   KEGG R01777